366616.6 (emmamglass/ProbioticsAndWomensHealth): Xylene degradation
Organism: Haematobacter missouriensis
10 reactions and 4 genes.
The model file names no subsystems; reactions are grouped by the subsystem or pathway that their identifiers have in BiGG, VMH, KEGG or MetaCyc, so a group may be only a fragment of its pathway.
The model names genes by KEGG entries, such as hml:HmaOT1_17070. These are probably homologs, not this organism's own genes.

1. rxn03934 (rxn03934_c), EC 1.2.1.28, 1.2.1.7
   o-Tolualdehyde + H2O + NADP ⇌ o-Toluate + NADPH + 2 H+  (cytosol)
   Genes: hml:HmaOT1_17070

2. rxn03728 (rxn03728_c), EC 1.14.12.-
   o-Toluate + NADH + O2 + H+ → 1,2-Dihydroxy-6-methylcyclohexa-3,5-dienecarboxylate + NAD  (cytosol)
   Genes: hoh:Hoch_5279

3. rxn03935 (rxn03935_c), EC 1.2.1.28, 1.2.1.7
   m-Tolualdehyde + H2O + NADP ⇌ m-toluate + NADPH + 2 H+  (cytosol)
   Genes: hml:HmaOT1_17070

4. benzoate 1,2-dioxygenase (rxn03936_c), EC 1.14.12.-
   NADH + O2 + H+ + m-toluate → 1,2-Dihydroxy-3-methylcyclohexa-3,5-dienecarboxylate + NAD  (cytosol)
   Genes: hoh:Hoch_5279

5. p-Methylbenzaldehyde:NADP+ oxidoreductase (rxn03601_c), EC 1.2.1.28, 1.2.1.7
   p-Tolualdehyde + H2O + NADP ⇌ Toluate + NADPH + 2 H+  (cytosol)
   Genes: hml:HmaOT1_17070

6. rxn03603 (rxn03603_c), EC 1.14.12.-
   NADPH + O2 + H+ + Toluate → 4-Methylcyclohexa-3,5-diene-1,2-cis-diol-1-carboxylic acid + NADP  (cytosol)
   Genes: hoh:Hoch_5279

7. benzoate 1,2-dioxygenase (rxn03602_c), EC 1.14.12.-
   NADH + O2 + H+ + Toluate → 4-Methylcyclohexa-3,5-diene-1,2-cis-diol-1-carboxylic acid + NAD  (cytosol)
   Genes: hoh:Hoch_5279

8. 4-Methylcatechol:oxygen 2,3-oxidoreductase(decyclizing) (rxn03607_c), EC 1.13.11.2
   4-Methylcatechol + O2 → 2-Hydroxy-5-methyl-cis,cis-muconic semialdehyde + H+  (cytosol)
   Genes: hml:HmaOT1_10250

9. 2-Hydroxy-5-methyl-cis,cis-muconic-semialdehyde formylhydrolase (rxn04096_c), EC 3.7.1.9
   2-Hydroxy-5-methyl-cis,cis-muconic semialdehyde + H2O → 2-Hydroxy-cis-hex-2,4-dienoate + Formate + H+  (cytosol)
   Genes: arz:AUT26_01405

10. 3-Methylcatechol:oxygen 2,3-oxidoreductase(decyclizing) (rxn02861_c), EC 1.13.11.2
   O2 + 3-Methylcatechol → 2-Hydroxy-6-oxo-hept-2,4-dienoate + H+  (cytosol)
   Genes: hml:HmaOT1_10250